UMP biosynthesis via salvage pathway in Ruegeria atlantica

Class: Pyrimidine metabolism. Proteins placed by automatic annotation (unreviewed entries).

Sub-pathway: UMP from uracil
Step 1 of 1: uracil phosphoribosyltransferase (EC 2.4.2.9). Genes: upp (RUM4293_03179, A0A0P1E9I4)
  UMP + diphosphate = 5-phospho-alpha-D-ribose 1-diphosphate + uracil [RHEA:13017]
